Organism: Populus trichocarpa
Source: PlantGSEA

Genes (1):
- Potri.008G099900

Set: KEGG_PEROXIREDOXIN_6,_1-CYS_PEROXIREDOXIN
peroxiredoxin 6, 1-Cys peroxiredoxin
